Organism: Paenibacillus crassostreae. Proteins placed by automatic annotation (unreviewed entries).

Member: glucose-6-phosphate isomerase (EC 5.3.1.9). Genes: pgi (PNBC_01095, A0A167GJQ8)
  alpha-D-glucose 6-phosphate = beta-D-fructose 6-phosphate [RHEA:11816]
Member: triose-phosphate isomerase (EC 5.3.1.1). Genes: tpiA (PNBC_02070, A0A167GDX9)
  D-glyceraldehyde 3-phosphate = dihydroxyacetone phosphate [RHEA:18585]

Pathway: gluconeogenesis (carbohydrate biosynthesis) in Paenibacillus crassostreae.
